One subsystem of AGORA2 Parasutterella excrementihominis YIT 11859, a genome-scale metabolic model of Parasutterella excrementihominis YIT 11859, version 2.01: 15 reactions and 65 genes.
Reactions are grouped by the subsystem they have in other AGORA2 strains.

reaction | equation | compartment | EC | gene rule | PMID
succinate dehyrdogenase | Flavin adenine dinucleotide reduced + Ubiquinone-8 <=> Flavin adenine dinucleotide oxidized + Ubiquinol-8 | cytoplasm | 1.3.99.1 | g.3277.peg.41 and g.3277.peg.194 | -
3-Carboxy-1-hydroxypropyl-ThPP:lipoamide | 3-Carboxy-1-hydroxypropyl-ThPP + lipoamide <=> S-Succinyldihydrolipoamide + Thiamine diphosphate | cytoplasm | 1.2.4.2 | 762966.3.1163_13.peg or 762966.3.1164_12.peg or 762966.3.1165_11.peg | -
2-oxoglutarate dehydrogenase | 2-Oxoglutarate + proton + Thiamine diphosphate => 3-Carboxy-1-hydroxypropyl-ThPP + Carbon dioxide | cytoplasm | 1.2.4.2 | 762966.3.1163_13.peg or 762966.3.1164_12.peg or 762966.3.1165_11.peg | -
fumarate reductase | Fumarate + Menaquinol 8 => Menaquinone 8 + Succinate | cytoplasm | 1.3.99.1 | 762966.3.1655_22.peg or 762966.3.592_25.peg | -
succinate dehydrogenase (irreversible) (menaquinone8) | Menaquinone 8 + Succinate => Fumarate + Menaquinol 8 | cytoplasm | - | 762966.3.peg.1654 and 762966.3.peg.1655 | -
fumarate reductase | 2-Demethylmenaquinol 8 + Fumarate => 2-Demethylmenaquinone 8 + Succinate | cytoplasm | 1.3.99.1 | 762966.3.1655_22.peg or 762966.3.592_25.peg | -
succinate dehydrogenase | Flavin adenine dinucleotide oxidized + Succinate <=> Flavin adenine dinucleotide reduced + Fumarate | cytoplasm | 1.3.5.2 | (g.3277.peg.194 and unknown gene and g.3277.peg.41) or g.3277.peg.2241 or g.3277.peg.2080 or g.3277.peg.677 or g.3277.peg.629 or g.3277.peg.208 or g.3277.peg.726 or g.3277.peg.1596 or g.3277.peg.34 or g.3277.peg.2081 or g.3277.peg.472 or g.3277.peg.482 or g.3277.peg.1466 or g.3277.peg.2198 or g.3277.peg.115 or g.3277.peg.2179 or g.3277.peg.633 or g.3277.peg.904 or g.3277.peg.3 or g.3277.peg.520 or g.3277.peg.2272 or g.3277.peg.226 or g.3277.peg.1062 or g.3277.peg.2506 or g.3277.peg.1071 or g.3277.peg.419 or g.3277.peg.981 or g.3277.peg.168 or g.3277.peg.1697 or g.3277.peg.242 or g.3277.peg.475 or g.3277.peg.177 or g.3277.peg.928 or g.3277.peg.321 or g.3277.peg.2171 or g.3277.peg.155 or g.3277.peg.598 or g.3277.peg.2349 or g.3277.peg.1110 or g.3277.peg.135 or g.3277.peg.196 or g.3277.peg.375 or g.3277.peg.748 or g.3277.peg.970 or g.3277.peg.216 or g.3277.peg.675 or g.3277.peg.2400 or g.3277.peg.877 | -
fumarate reductase | Fumarate + Ubiquinol-8 => Ubiquinone-8 + Succinate | cytoplasm | 1.3.99.1 | - | -
succinyl-CoA synthetase (ADP-forming) | ATP + Coenzyme A + Succinate <=> ADP + hydrogenphosphate + Succinyl-CoA | cytoplasm | 6.2.1.5 | 762966.3.1679_20.peg or 762966.3.1680_21.peg | -
succinyl-CoA:enzyme N6-(dihydrolipoyl)lysine S-succinyltransferase, irreversible | dihydrolipoamide + Succinyl-CoA => S-Succinyldihydrolipoamide + Coenzyme A | cytoplasm | - | 762966.3.1163_13.peg or 762966.3.1164_12.peg or 762966.3.1165_11.peg | -
Fumarase | Fumarate + Water <=> L-malate | cytoplasm | 4.2.1.2 | 762966.3.133_35.peg or 762966.3.491_36.peg | -
Malate Dehydrogenase | L-malate + Nicotinamide adenine dinucleotide <=> proton + Nicotinamide adenine dinucleotide - reduced + Oxaloacetate | cytoplasm | 1.1.1.299, 1.1.1.37 | 762966.3.1178_38.peg | -
ITP oxaloacetate carboxy lyase adding ITP phosphoenolpyruvate forming, irreversible | ITP(3-) + Oxaloacetate => Carbon dioxide + IDP(3-) + Phosphoenolpyruvate | cytoplasm | - | g.3277.peg.1454 | -
phosphoenolpyruvate carboxykinase | ATP + Oxaloacetate => ADP + Carbon dioxide + Phosphoenolpyruvate | cytoplasm | 4.1.1.49 | 762966.3.2407_20.peg | -
malic enzyme (NAD) | L-malate + Nicotinamide adenine dinucleotide => Carbon dioxide + Nicotinamide adenine dinucleotide - reduced + Pyruvate | cytoplasm | 1.1.1.38 | g.3277.peg.1065 or g.3277.peg.2170 | -

Genes: 762966.3.1163_13.peg, 762966.3.1164_12.peg, 762966.3.1165_11.peg, 762966.3.1655_22.peg, 762966.3.592_25.peg, 762966.3.133_35.peg, 762966.3.491_36.peg, 762966.3.1178_38.peg, g.3277.peg.1065, g.3277.peg.2170, g.3277.peg.1454, 762966.3.2407_20.peg, g.3277.peg.194, g.3277.peg.41, g.3277.peg.2241, g.3277.peg.2080, g.3277.peg.677, g.3277.peg.629, g.3277.peg.208, g.3277.peg.726, g.3277.peg.1596, g.3277.peg.34, g.3277.peg.2081, g.3277.peg.472, g.3277.peg.482, g.3277.peg.1466, g.3277.peg.2198, g.3277.peg.115, g.3277.peg.2179, g.3277.peg.633, g.3277.peg.904, g.3277.peg.3, g.3277.peg.520, g.3277.peg.2272, g.3277.peg.226, g.3277.peg.1062, g.3277.peg.2506, g.3277.peg.1071, g.3277.peg.419, g.3277.peg.981, g.3277.peg.168, g.3277.peg.1697, g.3277.peg.242, g.3277.peg.475, g.3277.peg.177, g.3277.peg.928, g.3277.peg.321, g.3277.peg.2171, g.3277.peg.155, g.3277.peg.598, g.3277.peg.2349, g.3277.peg.1110, g.3277.peg.135, g.3277.peg.196, g.3277.peg.375, g.3277.peg.748, g.3277.peg.970, g.3277.peg.216, g.3277.peg.675, g.3277.peg.2400, g.3277.peg.877, 762966.3.peg.1654, 762966.3.peg.1655, 762966.3.1679_20.peg, 762966.3.1680_21.peg

Subsystem: Citric acid cycle